Organism: Delftia acidovorans SPH-1. Proteins placed by automatic annotation (unreviewed entries).

Sub-pathway: (S)-3-hydroxy-3-methylglutaryl-CoA from (R)-mevalonate
Step 1 of 1: hydroxymethylglutaryl-CoA reductase (EC 1.1.1.88). Genes: Daci_0287 (A9BQX8)
  (R)-mevalonate + 2 NAD(+) + CoA = (3S)-3-hydroxy-3-methylglutaryl-CoA + 2 NADH + 2 H(+) [RHEA:14833]

Pathway: (R)-mevalonate degradation (metabolic intermediate metabolism) in Delftia acidovorans SPH-1.
